Porphyrin and chlorophyll metabolism in Anaeromassilibacillus sp. Marseille-P3371 / Clostridia bacterium UC5.1-1E11 (metagenomic species pangenome msp_0370)
Subsystem of Gut microbiome atlas model msp_0370, a genome-scale metabolic model of Anaeromassilibacillus sp. Marseille-P3371 / Clostridia bacterium UC5.1-1E11 (metagenomic species pangenome msp_0370). It holds 45 reactions.
The model file names no subsystems; reactions are grouped by the subsystem or pathway that their identifiers have in BiGG, VMH, KEGG or MetaCyc, so a group may be only a fragment of its pathway.

reaction | equation | compartment | EC | gene rule | PMID
rxn00029: 5-Aminolevulinate hydro-lyase(adding 5-aminolevulinate and | 2 5-Aminolevulinate => 2 H2O + H+ + Porphobilinogen | cytosol | 4.2.1.24 | - | -
rxn00060: Porphobilinogen ammonia-lyase (polymerizing) | H2O + 4 Porphobilinogen => 4 NH3 + Hydroxymethylbilane | cytosol | 2.5.1.61, 4.3.1.8 | - | -
rxn02264: Hydroxymethylbilane hydro-lyase(cyclizing) | Hydroxymethylbilane <=> H2O + UroporphyrinogenIII | cytosol | 4.2.1.75 | - | -
rxn02287: S-Adenosyl-L-methionine:uroporphyrin-III C-methyltransferase | 2 S-Adenosyl-L-methionine + UroporphyrinogenIII <=> 2 S-Adenosyl-homocysteine + 2 H+ + Precorrin 2 | cytosol | 2.1.1.107 | - | -
rxn02775: S-Adenosyl-L-methionine:precorrin-4 C20-methyltransferase | S-Adenosyl-L-methionine + H+ + Precorrin 2 <=> S-Adenosyl-homocysteine + Precorrin 3A | cytosol | 2.1.1.130 | - | -
rxn03491: S-Adenosyl-L-methionine:1-precorrin-6Y C5,15-methyltransferase | 2 S-Adenosyl-L-methionine + Precorrin 6B <=> CO2 + 2 S-Adenosyl-homocysteine + 2 H+ + Precorrin 8 | cytosol | 2.1.1.132 | - | -
rxn03513: S-Adenosyl-L-methionine:precorrin-3B C17-methyltransferase | S-Adenosyl-L-methionine + Precorrin 3B <=> S-Adenosyl-homocysteine + 2 H+ + Precorrin 4 | cytosol | 2.1.1.131 | - | -
rxn03514: S-adenosyl-L-methionine:precorrin-4 C11 methyltransferase | S-Adenosyl-L-methionine + Precorrin 4 <=> S-Adenosyl-homocysteine + H+ + Precorrin 5 | cytosol | 2.1.1.133 | - | -
rxn04047: precorrin-3B C17-methyltransferase | S-Adenosyl-L-methionine + Cobalt-precorrin 3 <=> S-Adenosyl-homocysteine + H+ + Cobalt-precorrin 4 | cytosol | 2.1.1.131 | - | -
rxn04048: cobalt-precorrin-4 methyltransferase | S-Adenosyl-L-methionine + Cobalt-precorrin 4 <=> S-Adenosyl-homocysteine + Cobalt-precorrin 5 | cytosol | 2.1.1.133 | - | -
rxn07587 | S-Adenosyl-homocysteine + H+ + Cobalt-precorrin 6 => S-Adenosyl-L-methionine + Cobalt-precorrin 5B | cytosol | 2.1.1.195 | - | -
rxn04704: coproporphyrinogen-III:S-adenosyl-L-methionine | 2 S-Adenosyl-L-methionine + CoproporphyrinogenIII <=> 2 CO2 + 2 L-Methionine + ProtoporphyrinogenIX + 2 5'-Deoxyadenosine | cytosol | 1.3.99.22 | - | -
rxn14270: S-adenosyl-L-methionine:cobalt-factor-II C20-methyltransferase | S-Adenosyl-L-methionine + Cobalt-precorrin 2 <=> S-Adenosyl-homocysteine + Cobalt-factor III | cytosol | 2.1.1.151 | - | -
rxn07586 | H+ + Acetaldehyde + Cobalt-precorrin 5B => H2O + Cobalt-precorrin 5 | cytosol | 3.7.1.12 | - | -
rxn03512: Precorrin 8X 11,12-methylmutase | H+ + Precorrin 8 <=> Hydrogenobyrinate | cytosol | 5.4.1.2 | - | -
rxn06887 | 2 H2O + 2 ATP + 2 L-Glutamine + Hydrogenobyrinate <=> 2 ADP + 2 Phosphate + 2 L-Glutamate + 2 H+ + Hydrogenobyrinate diamide | cytosol | 6.3.5.9 | - | -
rxn03540: adenosylcobyric acid synthase (glutamine-hydrolysing) | 4 H2O + 4 ATP + 4 L-Glutamine + Adenosyl cobyrinate diamide <=> 4 ADP + 4 Phosphate + 4 L-Glutamate + 4 H+ + Adenosylcobyric acid | cytosol | 6.3.5.10 | - | -
rxn06937: L-Glutamate:tRNA(Glu) ligase (AMP-forming) | ATP + L-Glutamate + H+ + tRNA-Glu => PPi + AMP + L-Glutamyl-tRNA-Glu | cytosol | 6.1.1.17, 6.1.1.24 | - | -
rxn06591: L-glutamate-semialdehyde: NADP+ | NADPH + H+ + L-Glutamyl-tRNA-Glu <=> NADP + L-Glutamate1-semialdehyde + tRNA-Glu | cytosol | 1.2.1.70 | - | -
rxn01629: (S)-4-Amino-5-oxopentanoate 4,5-aminomutase | 5-Aminolevulinate <=> L-Glutamate1-semialdehyde | cytosol | 5.4.3.8 | - | -
rxn06979 | 2 H2O + 2 ATP + 2 L-Glutamine + Cobyrinate <=> 2 ADP + 2 Phosphate + 2 L-Glutamate + 2 H+ + Cob(II)yrinate diamide | cytosol | 6.3.1.- | - | -
rxn10476: cobaltochelatase | H2O + ATP + Co2+ + Hydrogenobyrinate diamide <=> ADP + Phosphate + 2 H+ + Cob(II)yrinate diamide | cytosol | 6.6.1.2 | - | -
rxn04384: adenosylcobyric acid:(R)-1-aminopropan-2-yl phosphate ligase | ATP + (R)-1-Aminopropan-2-yl phosphate + Adenosylcobyric acid <=> ADP + Phosphate + 2 H+ + Adenosyl cobinamide phosphate | cytosol | 6.3.1.10 | - | -
rxn03536: Adenosyl cobinamide kinase | ADP + H+ + Adenosyl cobinamide phosphate => ATP + Adenosyl cobinamide | cytosol | 2.7.1.156 | - | -
rxn03541: adenosylcobinamide amidohydrolase | H2O + Adenosyl cobinamide => 1-Aminopropan-2-ol + Adenosylcobyric acid | cytosol | 3.5.1.90 | - | -
rxn05029: ATP:cobinamide Cobeta-adenosyltransferase | Triphosphate + Adenosyl cobinamide => ATP + Cobinamide | cytosol | 2.5.1.17 | - | -
rxn05054: adenosylcobyric acid:(R)-1-aminopropan-2-ol ligase (ADP-forming) | ADP + Phosphate + H+ + Adenosyl cobinamide => ATP + 1-Aminopropan-2-ol + Adenosylcobyric acid | cytosol | 6.3.1.10 | - | -
rxn03537: Adenosyl cobinamide phosphate guanyltransferase | GTP + H+ + Adenosyl cobinamide phosphate <=> PPi + Adenosylcobinamide-GDP | cytosol | 2.7.7.62 | - | -
rxn03538: Adenosylcobalamin 5'-phosphate synthase | alpha-Ribazole + Adenosylcobinamide-GDP <=> GMP + Calomide | cytosol | 2.7.8.26 | - | -
rxn08194: cob(I)alamin adenosyltransferase | ATP + Cbl <=> Calomide + Triphosphate | cytosol | 2.5.1.17 | - | -
rxn03535: ATP:cob(I)yrinic acid-a,c-diamide Cobeta-adenosyltransferase | Triphosphate + Adenosyl cobyrinate diamide => ATP + Cob(I)yrinate diamide | cytosol | 2.5.1.17 | - | -
rxn04413 | GDP + H+ + Adenosyl cobinamide phosphate => GTP + Adenosyl cobinamide | cytosol | 2.7.1.156 | - | -
rxn02288: Uroporphyrinogen-III carboxy-lyase | 4 H+ + UroporphyrinogenIII <=> 4 CO2 + CoproporphyrinogenIII | cytosol | 4.1.1.37 | - | -
rxn02056: S-Adenosyl-L-methionine:uroporphyrin-III C-methyltransferase | 2 H+ + Siroheme => Sirohydrochlorin + Fe2+ | cytosol | 4.99.1.4 | - | -
rxn02774: S-Adenosyl-L-methionine:uroporphyrin-III C-methyltransferase | NADH + H+ + Sirohydrochlorin => NAD + Precorrin 2 | cytosol | 1.3.1.76, 2.1.1.107 | - | -
rxn00056: Fe(II):oxygen oxidoreductase | O2 + 4 H+ + 4 Fe2+ => 2 H2O + 4 fe3 | cytosol | 1.16.3.1 | - | -
rxn00224: Protoporphyrin ferro-lyase | Protoporphyrin + Fe2+ => Heme + 2 H+ | cytosol | 4.99.1.1 | - | -
rxn02897: Nicotinate-nucleotide:dimethylbenzimidazole | Nicotinate ribonucleotide + Dimethylbenzimidazole <=> H+ + Niacin + alpha-Ribazole 5'-phosphate | cytosol | 2.4.2.21 | - | -
rxn03150: alpha-ribazole 5-phosphate phosphatase | H2O + alpha-Ribazole 5'-phosphate => Phosphate + H+ + alpha-Ribazole | cytosol | 3.1.3.73 | - | -
rxn03384: Uroporphyrinogen I carboxy-lyase | 4 H+ + UroporphyrinogenI <=> 4 CO2 + CoproporphyrinogenI | cytosol | 4.1.1.37 | - | -
rxn03492: precorrin-6Y:NADP+ oxidoreductase | NADP + Precorrin 6B <=> NADPH + H+ + Precorrin 6A | cytosol | 1.3.1.54 | - | -
rxn04045: sirohydrochlorin cobalt-lyase | Cobalt-precorrin 2 => 2 H+ + Co2+ + Sirohydrochlorin | cytosol | 4.99.1.3 | - | -
rxn04050: precorrin-6A reductase | NADPH + H+ + Cobalt-precorrin 6 <=> NADP + Cobalt-precorrin 6B | cytosol | 1.3.1.54 | - | -
rxn04052: precorrin-8X methylmutase | Cobalt-precorrin 8 <=> Cobyrinate | cytosol | 5.4.1.2 | - | -
rxn04385: L-threonine-O-3-phosphate carboxy-lyase | H+ + L-Threonine phosphate => CO2 + (R)-1-Aminopropan-2-yl phosphate | cytosol | 4.1.1.81 | - | -